16bestgem Saccharina japonica: Reactions with no subsystem (part 4 of 9)
Organism: Saccharina japonica
1182 reactions and 4276 genes.

- H2O + a carboxylic ester → a carboxylate + H+ + an alcohol in the cytosol. B-esterase, encoded by (SJ02498) or (SJ03194).
- octanoyl-CoA + L-carnitine → O-octanoyl-L-carnitine + coenzyme A in the cytosol. Octanoyl-CoA:L-carnitine O-octanoyltransferase, encoded by (SJ19721) or (SJ08609).
- palmitoyl-CoA + L-carnitine ⇌ O-palmitoyl-L-carnitine + coenzyme A in the cytosol. Palmitoyl-CoA:L-carnitine O-palmitoyltransferase, encoded by (SJ20358) or (SJ15882 and SJ11114) or (SJ11114) or (SJ11046) or (SJ15882).
- S-adenosyl-L-methionine + carnosine → H+ + S-adenosyl-L-homocysteine + anserine in the cytosol. S-Adenosyl-L-methionine:carnosine N-methyltransferase, encoded by (SJ08770 and SJ09379) or (SJ08770) or (SJ09379).
- S-adenosyl-L-methionine + a catechol → a guaiacol + S-adenosyl-L-homocysteine + H+ in the cytosol. COMT I, encoded by (SJ02913 and SJ02912) or (SJ02913) or (SJ02912).
- CDP-glycerol + H2O → 2 H+ + sn-glycerol 3-phosphate + CMP in the cytosol. CDPglycerol phosphoglycerohydrolase, encoded by SJ07747.
- sn-glycerol 3-phosphate + ubiquinone-8 → ubiquinol-8 + glycerone phosphate in the cytosol. glycerol-3-phosphate dehydrogenase (ubiquinone-8), encoded by (SJ18572) or (SJ16475) or (SJ22039) or (SJ07152).
- D-sedoheptulose 1-phosphate ⇌ glycerone phosphate + D-erythrose in the cytosol. RXN-19916, encoded by (SJ17481) or (SJ13560) or (SJ22520) or (SJ21513) or (SJ00623) or (SJ02885) or (SJ12479) or (SJ09130) or (SJ09569 and SJ09130) or (SJ12479 and SJ22520) or (SJ16350 and SJ16351) or (SJ09569) or (SJ00903) or (SJ17964).
- menaquinone-9 + sn-glycerol 3-phosphate → menaquinol-9 + glycerone phosphate in the cytosol. RXN-21405, encoded by (SJ16475) or (SJ18572) or (SJ22039) or (SJ07152).
- ubiquinone-6 + sn-glycerol 3-phosphate → ubiquinol-6 + glycerone phosphate in the cytosol. sn-glycerol 3-phosphate:ubiquinone oxidoreductase, encoded by (SJ18572) or (SJ16475) or (SJ22039) or (SJ07152).
- a chalcone ⇌ a flavanone in the cytosol. chalcone isomerase, encoded by (SJ14820) or (SJ20427) or (SJ09285).
- an acylcholine + H2O → choline + a carboxylate + H+ in the cytosol. BtChoEase, encoded by (SJ02498) or (SJ18340) or (SJ14649).
- choline + acetyl-CoA ⇌ acetylcholine + coenzyme A in the cytosol. Acetyl-CoA:choline O-acetyltransferase, encoded by SJ08609.
- H2O + acetylcholine → H+ + acetate + choline in the cytosol. acetylcholinesterase, encoded by (SJ02498) or (SJ14649).
- trans-cinnamoyl-CoA + NADPH + H+ → cinnamaldehyde + coenzyme A + NADP+ in the cytosol. cinnamaldehyde:NADP+ oxidoreductase (CoA-cinnamoylating), encoded by SJ21972.
- NADP+ + cinnamyl alcohol ⇌ cinnamaldehyde + NADPH + H+ in the cytosol. cinnamyl-alcohol:NADP+ oxidoreductase, encoded by (SJ21113 and SJ21111 and SJ21114) or (SJ07759) or (SJ10120 and SJ10121).
- citrate → acetate + oxaloacetate in the cytosol. Citrate oxaloacetate-lyase ((pro-3S)-CH2COO- -->acetate), encoded by SJ03889.
- glycolyl-CoA + H2O + oxaloacetate → 1,2-dihydroxypropane-1,2,3-tricarboxylate + coenzyme A + H+ in the cytosol. citrate synthase, encoded by SJ02212.
- 2 coenzyme A + NADP+ ⇌ CoA-disulfide + NADPH + H+ in the cytosol. CoA:NAD+ oxidoreductase, encoded by SJ20460.
- a ribonucleoside 2',3'-cyclic phosphate + H2O → a ribonucleoside 3'-phosphate + H+ in the cytosol. 2',3 '-cyclic AMP phosphodiesterase, encoded by SJ07747.
- a ribonucleoside 3'-phosphate + H2O → a ribonucleoside + phosphate in the cytosol. 3'-mononucleotidase, encoded by SJ15444.
- a D-threo-aldose + NAD+ ⇌ a (2S,3R)-aldono-1,5-lactone + NADH + H+ in the cytosol. (2S,3R)-aldose dehydrogenase, encoded by (SJ00186 and SJ09298) or (SJ00186) or (SJ09298).
- H2O + D-cysteine → hydrogen sulfide + ammonium + pyruvate in the cytosol. D-Cysteine sulfide-lyase (deaminating), encoded by (SJ00173) or (SJ20325).
- (2E,4Z)-deca-2,4-dienoyl-CoA + NADPH + H+ → (2E)-dec-2-enoyl-CoA + NADP+ in the cytosol. 2,4-dienoyl-CoA reductase (NADPH), encoded by (SJ18892) or (SJ05990).
- H2O + Nω,Nω-dimethyl-L-arginine → dimethylamine + L-citrulline in the cytosol. NG,NG-Dimethyl-L-arginine dimethylamidohydrolase, encoded by SJ20309.
- D-serine → pyruvate + ammonium in the cytosol. D-serine ammonia-lyase, encoded by SJ15468.
- a polyphosphate + H2O ⇌ an oligophosphate in the cytosol. endopolyphosphatase, encoded by SJ04934.
- H2O + FAD ⇌ 2 H+ + FMN + AMP in the cytosol. FAD nucleotidohydrolase, encoded by SJ08998.
- FMN + H2O → riboflavin + phosphate in the cytosol. Riboflavin-5-phosphate phosphohydrolase (acid optimum), encoded by (SJ15790) or (SJ01760) or (SJ19426) or (SJ07923 and SJ01760 and SJ07922) or (SJ07923 and SJ07922).
- 2 H+ + riboflavin + NADPH → reduced riboflavin + NADP+ in the cytosol. reduced-riboflavin:NADP+ oxidoreductase, encoded by (SJ09647) or (SJ00821).
- 3'-phosphoadenylyl-sulfate + a cerebroside → a sulfatide + adenosine 3',5'-bisphosphate + H+ in the cytosol. galactosylceramide sulfotransferase, encoded by (SJ20074 and SJ07696 and SJ11525) or (SJ21441 and SJ18184) or (SJ18184) or (SJ21441) or (SJ05785) or (SJ13394) or (SJ05173) or (SJ13400) or (SJ09270 and SJ14141 and SJ13393) or (SJ07696 and SJ11525) or (SJ09270 and SJ14141 and SJ13400 and SJ13393) or (SJ07696 and SJ11525 and SJ13394 and SJ14141 and SJ05173 and SJ13393 and SJ09270 and SJ20074 and SJ13400) or (SJ11352).
- a 5-L-glutamyl-[peptide] + an amino acid → an α-(5-L-glutamyl)-amino acid + a peptide + 2 H+ in the cytosol. (5-L-glutamyl)-peptide:amino-acid 5-glutamyltransferase, encoded by SJ08598 and SJ08599.
- α-D-glucose 6-phosphate ⇌ β-D-glucose 6-phosphate in the cytosol. alpha-D-Glucose 6-phosphate ketol-isomerase, encoded by (SJ19646) or (SJ02068) or (SJ20140).
- β-D-glucose 6-phosphate → 1D-myo-inositol 3-monophosphate in the cytosol. 1D-myo-inositol-3-phosphate lyase (isomerizing), encoded by (SJ03230) or (SJ17716 and SJ22198) or (SJ22198) or (SJ17716).
- a β-D-glucosyl-N-acylsphingosine + H2O → a sphingosine ceramide + D-glucopyranose in the cytosol. D-Glucosyl-N-acylsphingosine glucohydrolase, encoded by SJ00855.
- maltopentaose + D-glucopyranose ⇌ maltotetraose + maltose in the cytosol. Amylomaltase (maltotetraose), encoded by SJ01507.
- maltohexaose + D-glucopyranose ⇌ maltopentaose + maltose in the cytosol. Amylomaltase (maltopentaose), encoded by SJ01507.
- maltopentaose + H2O → maltotetraose + D-glucopyranose in the cytosol. alpha-glucosidase, encoded by (SJ09327) or (SJ20354) or (SJ03512) or (SJ03511).
- a sphingosine ceramide + dioxygen + 2 a ferrocytochrome b5 + 2 H+ → a (4E,8E)-sphinga-4,8-dienine ceramide + 2 a ferricytochrome b5 + 2 H2O in the cytosol. RXN-16374, encoded by (SJ00644) or (SJ03369).
- NADH + 2 a ferricytochrome b5 → 2 a ferrocytochrome b5 + NAD+ + H+ in the cytosol. NADH 5alpha-reductase, encoded by (SJ09265) or (SJ15446) or (SJ06443 and SJ06441 and SJ18055) or (SJ19008) or (SJ02358) or (SJ13718) or (SJ06443 and SJ06441 and SJ18055 and SJ06442) or (SJ06443 and SJ18055) or (SJ06441) or (SJ10244) or (SJ06442).
- an acyl-CoA + 2 a ferrocytochrome b5 + dioxygen + 2 H+ → an (11Z)-enoyl-CoA + 2 a ferricytochrome b5 + 2 H2O in the cytosol. Cro-PG, encoded by (SJ02259) or (SJ02358) or (SJ00319).
- 2 a ferrocytochrome b5 + 2 H+ + a Δ7-sterol + dioxygen ⇌ a Δ5,7-sterol + 2 H2O + 2 a ferricytochrome b5 in the cytosol. RXN-16378, encoded by (SJ11625) or (SJ00834).
- 4,4-dimethyl-5α-cholest-7-en-3β-ol + 3 dioxygen + 6 a ferrocytochrome b5 + 5 H+ → 3β-hydroxy-4β-methyl-5α-cholest-7-ene-4α-carboxylate + 6 a ferricytochrome b5 + 4 H2O in the cytosol. methylsterol monooxygenase, encoded by SJ18089.
- palmitoyl-CoA + dioxygen + 2 a ferrocytochrome b5 + 2 H+ → sapienoyl-CoA + 2 H2O + 2 a ferricytochrome b5 in the cytosol. RXN-16065, encoded by SJ00319.
- a [glycerolipid]-adrenate + dioxygen + 2 a ferrocytochrome b5 + 2 H+ → a [glycerolipid]-(4Z,7Z,10Z,13Z,16Z)-docosapentaenoate + 2 a ferricytochrome b5 + 2 H2O in the cytosol. RXN-16111, encoded by (SJ02259) or (SJ00319) or (SJ15895).
- a phytoceramide + dioxygen + 2 a ferrocytochrome b5 + 2 H+ → an (8Z)-4-hydroxy-sphing-8-enine-ceramide + 2 a ferricytochrome b5 + 2 H2O in the cytosol. RXN-16375, encoded by SJ03369.
- glycerol 1-phosphate + H2O → glycerol + phosphate in the cytosol. glycerol-1-phosphatase, encoded by (SJ10617 and SJ04928) or (SJ19426).
- XMP + ammonia + ATP → GMP + AMP + diphosphate + H+ in the cytosol. Xanthosine-5'-phosphate:ammonia ligase (AMP-forming), encoded by SJ22386 and SJ08788.
- GDP + H2O → H+ + GMP + phosphate in the cytosol. guanosine-diphosphatase, encoded by (SJ16444) or (SJ00842).
- GTP → cyclic-GMP + diphosphate in the cytosol. GTP pyrophosphate-lyase (cyclizing), encoded by predicted_S_latissima_F_contig598_13747_1_vs_scaffold250.
- cyclic-GMP + H2O → H+ + GMP in the cytosol. Guanosine 3',5'-cyclic phosphate 5'-nucleotidohydrolase, encoded by (SJ12565) or (SJ03200) or (SJ14526) or (SJ04705) or (SJ09726) or (SJ18680).
- a D-hexose + ATP → D-hexose 6-phosphate + ADP + H+ in the cytosol. hexokinase, encoded by (SJ04919) or (SJ13355) or (SJ07672) or (SJ19906) or (SJ12224).
- S-adenosyl-L-methionine + L-homocysteine → L-methionine + S-adenosyl-L-homocysteine + H+ in the cytosol. S-Adenosyl-L-methionine:L-homocysteine S-methyltransferase, encoded by (SJ07112) or (SJ13203 and SJ13204) or (SJ17674 and SJ14525) or (SJ01205) or (SJ17674) or (SJ14525) or (SJ17672) or (SJ13204) or (SJ13203) or (SJ03226).
- L-homoserine → 2-oxobutanoate + ammonium in the cytosol. cystathionine gamma-lyase, encoded by (SJ05357 and SJ05358) or (SJ09474) or (SJ20026) or (SJ05358).
- 5-hydroxy-L-lysine + GTP ⇌ H+ + (5R)-5-phosphooxy-L-lysine + GDP in the cytosol. GTP:5-hydroxy-L-lysine O-phosphotransferase, encoded by SJ19894.
- 3-methylbutanoyl-CoA + an [apo BCAA dehydrogenase E2 protein] N6-dihydrolipoyl-L-lysine ⇌ a [apo BCAA dehydrogenase E2 protein] N6-S-[3-methylbutanoyl]dihydrolipoyl-L-lysine + coenzyme A in the cytosol. dihydrolipoyllysine-residue (3-methylbutanoyl)transferase, encoded by SJ11016.
- a kanamycin + ATP → a kanamycin 3'-phosphate + ADP + H+ in the cytosol. ATP:kanamycin 3'-O-phosphotransferase, encoded by (SJ19894) or (SJ21703).
- 3'-phosphoadenylyl-sulfate + a keratan → a keratan sulfate + H+ + adenosine 3',5'-bisphosphate in the cytosol. 3'-phosphoadenylyl keratan sulfotransferase, encoded by (SJ17864 and SJ14732 and SJ07763) or (SJ17294) or (SJ14732 and SJ07763) or (SJ17864).
- L-iditol + NAD+ ⇌ keto-L-sorbose + NADH + H+ in the cytosol. L-iditol:NAD+ 2-oxidoreductase, encoded by (SJ17488) or (SJ14774) or (SJ17488 and SJ14774).
- keto-L-sorbose ⇌ L-sorbopyranose in the cytosol. RXN-14811, no gene assigned.
- 4 a benzenediol + dioxygen → 4 a benzosemiquinone + 2 H2O in the cytosol. hydroquinone:oxygen oxidoreductase, encoded by SJ20486.
- a 2-lysophosphatidylcholine + H2O → a carboxylate + sn-glycero-3-phosphocholine + H+ in the cytosol. 2-lysophosphatidylcholine acylhydrolase, encoded by (SJ19560) or (SJ05814) or (SJ12478) or (SJ03125 and SJ03124).
- GDP + α-D-mannose 1-phosphate + H+ → phosphate + GDP-α-D-mannose in the cytosol. GDP:D-mannose-1-phosphate guanylyltransferase, encoded by SJ18078.
- GDP-α-D-mannose + Man9GlcNAc2-[protein] (isomer 9A1,2,3,4B1,3) → a [protein]-L-asparagine-[(mannosyl)10(N-acetylglucosaminyl)2] (isomer 8A1,2,3,4B1,2,4) + GDP + H+ in the cytosol. alpha-1,6-mannosyltransferase, encoded by (SJ11524 and SJ11523) or (SJ11523) or (SJ17680) or (SJ11524) or (SJ06010).
- (2S)-2-methylbutanoyl-CoA + an [apo BCAA dehydrogenase E2 protein] N6-dihydrolipoyl-L-lysine ⇌ an [apo BCAA dehydrogenase E2 protein] N6-S-[2-methylbutanoyl]dihydrolipoyl-L-lysine + coenzyme A in the cytosol. dihydrolipoyllysine-residue (2-methylbutanoyl)transferase, encoded by SJ11016.
- (3S)-3-methyl-2-oxopentanoate + a [BCAA dehydrogenase E2 protein] N6-lipoyl-L-lysine + H+ ⇌ an [apo BCAA dehydrogenase E2 protein] N6-S-[2-methylbutanoyl]dihydrolipoyl-L-lysine + CO2 in the cytosol. 3-methyl-2-oxobutanoate dehydrogenase [(S)-2-methylbutanoyl-transferring), encoded by (SJ12791) or (SJ02016) or (SJ18449) or (SJ11017).
- an N10-formyltetrahydrofolate + an L-methionyl-[initiator tRNAMet] → a tetrahydrofolate + an N-formyl-L-methionyl-[initiator tRNAmet] + H+ in the cytosol. 10-formyltetrahydrofolate:L-methionyl-tRNA N-formyltransferase, encoded by SJ18164.
- (S)-methylmalonyl-CoA + H+ → CO2 + propanoyl-CoA in the cytosol. (S)-2-Methyl-3-oxopropanoyl-CoA carboxy-lyase, encoded by SJ14591.
- propanoyl-CoA + L-carnitine → O-propanoyl-L-carnitine + coenzyme A in the cytosol. RXN-18367, encoded by SJ08609.
- UDP-α-D-galactose + N-Acetyl-D-glucosamine → β-D-galactosyl-(1→4)-N-acetyl-D-glucosamine + UDP + H+ in the cytosol. Gal-T, encoded by SJ14181.
- an N-acyl-D-mannosamine + ATP ⇌ an N-acyl-α-D-mannosamine 6-phosphate + ADP + H+ in the cytosol. ATP:N-acetylmannosamine 6-phosphotransferase, encoded by SJ19906.
- an oxidized hemoprotein + NADPH + H+ → a reduced hemoprotein + NADP+ in the cytosol. CPR, encoded by (SJ06443 and SJ06441 and SJ18055) or (SJ05966) or (SJ20579) or (SJ02358) or (SJ17016) or (SJ17014 and SJ17015) or (SJ06443 and SJ06441 and SJ18055 and SJ06442) or (SJ05110 and SJ20926 and SJ03285 and SJ05390 and SJ01682) or (SJ06443 and SJ18055) or (SJ06441) or (SJ18483) or (SJ17015) or (SJ05642) or (SJ06442) or (SJ17014 and SJ17016 and SJ17015) or (SJ17014) or (SJ01145).
- H2O + a nucleoside triphosphate → phosphate + a nucleoside diphosphate + H+ in the cytosol. nucleoside-triphosphatase, encoded by (SJ16850) or (SJ01138) or (SJ20999) or (SJ05871) or (SJ12507) or (SJ02939) or (SJ04981) or (SJ08144) or (SJ02517) or (SJ03241) or (SJ10202) or (SJ19087) or (SJ20357) or (SJ22215) or (SJ15980) or (SJ02426) or (SJ21578) or (SJ02643) or (SJ10238) or (SJ01790) or (SJ12744) or (SJ06158) or (SJ10589) or (SJ00643) or (SJ12415) or (SJ13233) or (SJ10486) or (SJ02461) or (SJ08914) or (SJ21645) or (SJ00542) or (SJ13508) or (SJ12191) or (SJ19534) or (SJ10842) or (SJ00626) or (SJ10144) or (SJ09327) or (SJ16611) or (SJ03475) or (SJ11030) or (SJ16351) or (SJ05605) or (SJ22219) or (SJ00807) or (SJ15929) or (SJ13724) or (SJ14445) or (SJ08698) or (SJ02856) or (SJ22621) or (SJ14131) or (SJ16378) or (SJ10231) or (SJ06410) or (SJ20726) or (SJ14026) or (SJ05713) or (SJ15185) or (SJ02644) or (SJ18671) or (SJ11425) or (SJ12327) or (SJ13753) or (SJ19280) or (SJ09116) or (SJ03955) or (SJ07726) or (SJ17497) or (SJ19605) or (SJ14467) or (SJ20706) or (SJ18720) or (SJ08269) or (SJ13923) or (SJ00154) or (SJ14357) or (SJ19604) or (SJ08820) or (SJ15705) or (SJ05555) or (SJ07159) or (SJ15312) or (SJ09121) or (SJ17302) or (SJ19165) or (SJ08796) or (SJ16076) or (SJ08024) or (SJ04242) or (SJ16568) or (SJ21814) or (SJ03763) or (SJ09130) or (SJ06261) or (SJ08124) or (SJ10078) or (SJ18670) or (SJ05623) or (SJ00792) or (SJ09115) or (SJ15546) or (SJ21800) or (SJ19377) or (SJ16951) or (SJ09731) or (SJ19167) or (SJ13814) or (SJ12453) or (SJ07117) or (SJ18988) or (SJ06991) or (SJ00578) or (SJ17511) or (SJ11614) or (SJ14028) or (SJ08883) or (SJ00894) or (SJ03048) or (SJ00791) or (SJ17498) or (SJ12145) or (SJ17141) or (SJ21392) or (SJ13032) or (SJ06911) or (SJ18537) or (SJ18015) or (SJ04255) or (SJ05312) or (SJ00793) or (SJ11642) or (SJ18328) or (SJ19455) or (SJ20057) or (SJ13780) or (SJ14406) or (SJ06601) or (SJ16129) or (SJ16927) or (SJ08586) or (SJ16998) or (SJ03056) or (SJ15131) or (SJ07479) or (SJ20699) or (SJ16628) or (SJ20997) or (SJ04240) or (SJ01282) or (SJ20683) or (SJ00476) or (SJ21132) or (SJ18320) or (SJ01709) or (SJ20339) or (SJ19937) or (SJ21902) or (SJ11360) or (SJ22151) or (SJ20484) or (SJ00294) or (SJ17426) or (SJ12546) or (SJ17622) or (SJ20227) or (SJ00263) or (SJ21801) or (SJ13507) or (SJ21802) or (SJ12270) or (SJ04389) or (SJ19798) or (SJ13438) or (SJ06116) or (SJ11538) or (SJ09368) or (SJ16216) or (SJ05971) or (SJ11685) or (SJ15007) or (SJ17685) or (SJ20422) or (SJ04180) or (SJ13120) or (SJ12024) or (SJ04843) or (SJ00082) or (SJ03227) or (SJ06724) or (SJ04318) or (SJ03370) or (SJ14167) or (SJ13974) or (SJ02566) or (SJ19273) or (SJ15209) or (SJ21036) or (SJ02564) or (SJ17427) or (SJ12418) or (SJ15854) or (SJ12810) or (SJ06700) or (SJ14697) or (SJ13805) or (SJ08268) or (SJ05282) or (SJ06264) or (SJ15240) or (SJ08978) or (SJ17407) or (SJ09723) or (SJ04208) or (SJ18000) or (SJ20193) or (SJ15439) or (SJ11196) or (SJ02993) or (SJ03058) or (SJ01762) or (SJ07828) or (SJ21577) or (SJ06595) or (SJ03902) or (SJ00577) or (SJ14156) or (SJ06531) or (SJ01628) or (SJ09958) or (SJ04504) or (SJ05927) or (SJ16196) or (SJ08136) or (SJ01439) or (SJ07885) or (SJ05601) or (SJ09658) or (SJ20268) or (SJ04629) or (SJ03882) or (SJ02499) or (SJ11453) or (SJ17644) or (SJ08710) or (SJ22436) or (SJ06894) or (SJ04245) or (SJ10485) or (SJ14361) or (SJ05158) or (SJ03989) or (SJ15619) or (SJ11470) or (SJ08156) or (SJ00138) or (SJ12703) or (SJ18981) or (SJ08753) or (SJ00836) or (SJ08660) or (SJ20994) or (SJ16937) or (SJ20264) or (SJ01379) or (SJ08362) or (SJ18136) or (SJ11871) or (SJ17631) or (SJ05159) or (SJ19508) or (SJ12990) or (SJ20156) or (SJ04783) or (SJ21587) or (SJ00538) or (SJ17477) or (SJ00086) or (SJ19892) or (SJ20709) or (SJ16678) or (SJ20805) or (SJ02536) or (SJ08648) or (SJ06893) or (SJ22659) or (SJ10020) or (SJ18962) or (SJ00161) or (SJ20513) or (SJ20998) or (SJ09460) or (SJ10001) or (SJ03774) or (SJ12498) or (SJ00789) or (SJ01407) or (SJ01136) or (SJ20269) or (SJ16239) or (SJ07210) or (SJ08384) or (SJ19334) or (SJ20700) or (SJ08769) or (SJ14696) or (SJ06647) or (SJ20366) or (SJ16042) or (SJ00546) or (SJ00015) or (SJ16519) or (SJ10632) or (SJ01523) or (SJ18661) or (SJ19729) or (SJ15440) or (SJ08382) or (SJ08589) or (SJ05316) or (SJ17686) or (SJ03610) or (SJ00518) or (SJ13260) or (SJ00203) or (SJ03059) or (SJ16377) or (SJ01517) or (SJ05947) or (SJ09035) or (SJ12469) or (SJ19415) or (SJ03990) or (SJ21096) or (SJ15445) or (SJ07163) or (SJ07645) or (SJ13030) or (SJ00387) or (SJ07343) or (SJ06253) or (SJ01853) or (SJ07135) or (SJ15900) or (SJ08157) or (SJ12580) or (SJ02783) or (SJ15901) or (SJ00100) or (SJ10779) or (SJ18002) or (SJ02548) or (SJ19423) or (SJ12898) or (SJ15902) or (SJ11916) or (SJ04253) or (SJ17621) or (SJ03976) or (SJ20710) or (SJ14813) or (SJ14938) or (SJ18240) or (SJ02065) or (SJ00103) or (SJ14993) or (SJ09339) or (SJ17750) or (SJ13877) or (SJ00877) or (SJ09811) or (SJ00716) or (SJ21779) or (SJ06077) or (SJ19261) or (SJ22251) or (SJ20527) or (SJ17143) or (SJ01956) or (SJ04098) or (SJ04429) or (SJ01332) or (SJ09893) or (SJ06256) or (SJ00076) or (SJ06110) or (SJ18507) or (SJ01401) or (SJ16025) or (SJ15008) or (SJ22092) or (SJ16627) or (SJ01030) or (SJ04206) or (SJ14230) or (SJ04412) or (SJ04908) or (SJ13815) or (SJ13176) or (SJ18865) or (SJ13884) or (SJ07344) or (SJ08465) or (SJ21438) or (SJ17079) or (SJ11065) or (SJ01270) or (SJ14162) or (SJ05510) or (SJ09392) or (SJ17838) or (SJ05665) or (SJ20066) or (SJ20724) or (SJ01795) or (SJ13464) or (SJ16805) or (SJ16375) or (SJ15005) or (SJ05252) or (SJ18017) or (SJ05367) or (SJ22429) or (SJ13742) or (SJ20081) or (SJ12115) or (SJ08834) or (SJ13683) or (SJ17429) or (SJ20696) or (SJ10976) or (SJ08236) or (SJ15767) or (SJ07746) or (SJ03714) or (SJ13883) or (SJ08976) or (SJ06650) or (SJ04996) or (SJ15532) or (SJ09078) or (SJ18612) or (SJ08973) or (SJ04026) or (SJ10180) or (SJ06445) or (SJ09742) or (SJ00087) or (SJ09186) or (SJ01881) or (SJ00268) or (SJ08226) or (SJ12470) or (SJ06649) or (SJ15784) or (SJ21781) or (SJ19115) or (SJ22101) or (SJ10680) or (SJ04085) or (SJ11489) or (SJ07052) or (SJ05263) or (SJ18090) or (SJ19444) or (SJ22196) or (SJ16806) or (SJ03905) or (SJ06109) or (SJ19801) or (SJ18851) or (SJ11598) or (SJ07846) or (SJ04736) or (SJ10761) or (SJ03662) or (SJ18830) or (SJ06648) or (SJ12967) or (SJ14245) or (SJ02316) or (SJ13575) or (SJ15496) or (SJ15826) or (SJ20263) or (SJ03172) or (SJ04722) or (SJ00693) or (SJ06159) or (SJ10719) or (SJ07273) or (SJ08968) or (SJ08835) or (SJ20262) or (SJ20122) or (SJ14535) or (SJ12840) or (SJ03082) or (SJ17068) or (SJ16666) or (SJ20236) or (SJ20055) or (SJ14341) or (SJ09394) or (SJ15271) or (SJ18425) or (SJ11658) or (SJ20685) or (SJ01775) or (SJ05837) or (SJ02680) or (SJ05456) or (SJ10057) or (SJ02233) or (SJ11729) or (SJ01897) or (SJ07521) or (SJ04091) or (SJ20270) or (SJ21580) or (SJ21809) or (SJ09659) or (SJ19829) or (SJ03811) or (SJ21646) or (SJ13119) or (SJ10618) or (SJ15145) or (SJ03350) or (SJ05398) or (SJ18797) or (SJ02405) or (SJ12334) or (SJ20192) or (SJ09169) or (SJ18124) or (SJ03652) or (SJ20707) or (SJ09066) or (SJ14074) or (SJ22253) or (SJ20866) or (SJ04628) or (SJ19870) or (SJ13528) or (SJ06102) or (SJ14918) or (SJ07886) or (SJ18625) or (SJ00893) or (SJ13174) or (SJ02563) or (SJ17858) or (SJ16599) or (SJ05145) or (SJ01139) or (SJ13882) or (SJ14025) or (SJ21650) or (SJ06003) or (SJ13208) or (SJ09604) or (SJ12472) or (SJ09660) or (SJ08036) or (SJ00938) or (SJ01249) or (SJ01441) or (SJ02232) or (SJ15686) or (SJ12281) or (SJ10166) or (SJ12647) or (SJ17180) or (SJ13512) or (SJ01283) or (SJ21061) or (SJ17633) or (SJ22189) or (SJ10141) or (SJ16346) or (SJ01805) or (SJ21399) or (SJ22156) or (SJ19904) or (SJ15676) or (SJ19599) or (SJ10525) or (SJ16370) or (SJ04999) or (SJ11043) or (SJ22250) or (SJ05870) or (SJ15144) or (SJ11786) or (SJ05569) or (SJ12471) or (SJ00642) or (SJ08046) or (SJ05465) or (SJ02314) or (SJ12172) or (SJ02567) or (SJ12968) or (SJ03371) or (SJ07608) or (SJ08120) or (SJ20728) or (SJ07240) or (SJ04987) or (SJ01156) or (SJ14047) or (SJ10155) or (SJ09230) or (SJ12144) or (SJ01238) or (SJ21054) or (SJ18611) or (SJ20295) or (SJ15809) or (SJ08697) or (SJ14053) or (SJ17281) or (SJ12930) or (SJ20945) or (SJ07049) or (SJ00675) or (SJ21493) or (SJ15153) or (SJ00152) or (SJ08875) or (SJ10414) or (SJ19262) or (SJ03828) or (SJ13207) or (SJ08750) or (SJ01356) or (SJ02274) or (SJ05253) or (SJ09468) or (SJ02240) or (SJ05179) or (SJ03683) or (SJ01608) or (SJ22214) or (SJ12171) or (SJ03244) or (SJ08153) or (SJ02980) or (SJ21913) or (SJ08578) or (SJ13495) or (SJ10182) or (SJ17703) or (SJ15623) or (SJ02518) or (SJ13368) or (SJ19869) or (SJ04587) or (SJ16653) or (SJ07491) or (SJ08783) or (SJ12468) or (SJ06593) or (SJ20056) or (SJ06266) or (SJ12267) or (SJ00685) or (SJ20668) or (SJ12283) or (SJ17133) or (SJ20991) or (SJ03721) or (SJ04603) or (SJ14720) or (SJ14536) or (SJ08650) or (SJ08827) or (SJ22083) or (SJ12971) or (SJ09892) or (SJ01237) or (SJ11676) or (SJ20510) or (SJ22472) or (SJ09753) or (SJ06858) or (SJ10927) or (SJ07829) or (SJ19612) or (SJ19613) or (SJ13806) or (SJ17245) or (SJ17871) or (SJ18610) or (SJ16962) or (SJ03775) or (SJ01791) or (SJ17309) or (SJ22618) or (SJ09465) or (SJ05314) or (SJ14633) or (SJ02673) or (SJ06172) or (SJ10260) or (SJ18734) or (SJ04766) or (SJ03965) or (SJ16371) or (SJ04794) or (SJ02537) or (SJ04564) or (SJ21413) or (SJ02376) or (SJ02796) or (SJ08577) or (SJ12192) or (SJ17701) or (SJ15471) or (SJ18614) or (SJ19269) or (SJ00290) or (SJ14254) or (SJ03809) or (SJ16814) or (SJ04842) or (SJ04765) or (SJ04136) or (SJ09520) or (SJ12936) or (SJ02568) or (SJ01809) or (SJ05156) or (SJ09466) or (SJ16159) or (SJ03647) or (SJ15396) or (SJ20428) or (SJ04989) or (SJ01014) or (SJ13775) or (SJ05686) or (SJ08588) or (SJ02413) or (SJ08828) or (SJ14893) or (SJ17584) or (SJ14994) or (SJ06087) or (SJ09467) or (SJ16038) or (SJ13293) or (SJ16221) or (SJ19531) or (SJ19003) or (SJ16926) or (SJ13774) or (SJ20827) or (SJ16382) or (SJ00477) or (SJ05603) or (SJ09522) or (SJ06477) or (SJ05908) or (SJ01003) or (SJ21677) or (SJ09429) or (SJ03623) or (SJ21133) or (SJ06685) or (SJ10165) or (SJ10320) or (SJ19610) or (SJ18662) or (SJ02565) or (SJ14157) or (SJ18578) or (SJ01370) or (SJ16187) or (SJ18687) or (SJ21633) or (SJ11567) or (SJ00612) or (SJ10133) or (SJ15816) or (SJ11725) or (SJ14910) or (SJ20996) or (SJ13758) or (SJ08551) or (SJ20612) or (SJ11060) or (SJ10371) or (SJ19800) or (SJ21456) or (SJ06559) or (SJ05636) or (SJ06193) or (SJ13811) or (SJ03681) or (SJ14862) or (SJ14869) or (SJ09885) or (SJ13033) or (SJ02977) or (SJ10366) or (SJ21930) or (SJ13816) or (SJ16188) or (SJ06883) or (SJ15073) or (SJ19147) or (SJ04845) or (SJ17619) or (SJ01882) or (SJ16369) or (SJ03651) or (SJ21718) or (SJ20667) or (SJ12165) or (SJ20915) or (SJ03463) or (SJ15552) or (SJ03193) or (SJ14054) or (SJ20523) or (SJ18423) or (SJ19166) or (SJ17971) or (SJ13881) or (SJ19297) or (SJ08527) or (SJ17389) or (SJ01632) or (SJ19154) or (SJ21741) or (SJ01137) or (SJ05584) or (SJ07030) or (SJ05395) or (SJ14149) or (SJ19563) or (SJ21354) or (SJ12934) or (SJ07982) or (SJ12925) or (SJ19021) or (SJ01154) or (SJ13429) or (SJ10859) or (SJ14158) or (SJ16737) or (SJ00359) or (SJ16137) or (SJ22252) or (SJ15533) or (SJ07504) or (SJ15768) or (SJ03975) or (SJ21393) or (SJ16373) or (SJ07032) or (SJ03921) or (SJ06382) or (SJ19027) or (SJ14111) or (SJ06374) or (SJ08886) or (SJ06701) or (SJ06252) or (SJ21069) or (SJ02423) or (SJ16437) or (SJ21433) or (SJ19259) or (SJ01706) or (SJ15091) or (SJ14940) or (SJ01391) or (SJ03096) or (SJ00160) or (SJ04760) or (SJ10233) or (SJ13116) or (SJ08461) or (SJ00649) or (SJ02793) or (SJ06892) or (SJ03219) or (SJ20458) or (SJ11621) or (SJ11812) or (SJ16691) or (SJ05669) or (SJ09668) or (SJ06160) or (SJ09750) or (SJ03773) or (SJ21329) or (SJ12788) or (SJ08832) or (SJ11726) or (SJ15074) or (SJ16959) or (SJ05160) or (SJ08396) or (SJ03901) or (SJ11801) or (SJ14038) or (SJ03995) or (SJ12969) or (SJ22496) or (SJ14303) or (SJ16350) or (SJ00511) or (SJ11094) or (SJ19571) or (SJ10491) or (SJ10941) or (SJ21586) or (SJ12675) or (SJ00731) or (SJ19609) or (SJ07116) or (SJ01462) or (SJ18014) or (SJ16629) or (SJ04425) or (SJ19626) or (SJ02123) or (SJ03924) or (SJ15002) or (SJ03866).
- 4 2-aminophenol + 3 dioxygen → 2 isophenoxazine + 6 H2O in the cytosol. 2-Aminophenol:oxygen oxidoreductase, encoded by SJ09941.
- a monoamide of a dicarboxylate + H2O → a dicarboxylate + ammonium in the cytosol. alpha-keto acid-omega-amidase, encoded by (SJ02846) or (SJ01180) or (SJ11565).
- enol-oxaloacetate → oxaloacetate in the cytosol. oxaloacetate tautomerase, encoded by SJ06896.
- a [protein]-L-proline (ω = 180) ⇌ a [protein]-L-proline (ω = 0) in the cytosol. Peptidylproline cis-trans-isomerase, encoded by (SJ11653) or (SJ11148) or (SJ12512) or (SJ00818) or (SJ15457) or (SJ03990) or (SJ00044) or (SJ06370) or (SJ19237) or (SJ19549) or (SJ12527) or (SJ09203) or (SJ05779) or (SJ00147) or (SJ21562) or (SJ05273) or (SJ08229) or (SJ14702) or (SJ20278) or (SJ21419) or (SJ02803) or (SJ02792) or (SJ12900) or (SJ11047) or (SJ20773) or (SJ17854) or (SJ06667) or (SJ16174) or (SJ01673) or (SJ18062) or (SJ15655) or (SJ08554) or (SJ04056) or (SJ14369) or (SJ05898) or (SJ02098) or (SJ12793) or (SJ03836) or (SJ07404) or (SJ01525) or (SJ11623) or (SJ03990 and SJ03989) or (SJ19807) or (SJ05137) or (SJ03169) or (SJ09440) or (SJ19428) or (SJ15457 and SJ15655 and SJ18062) or (SJ02731) or (SJ08228) or (SJ04055) or (SJ17285) or (SJ20478) or (SJ20226) or (SJ22662) or (SJ11148 and SJ03169) or (SJ04057) or (SJ16583) or (SJ16788) or (SJ12492) or (SJ17858) or (SJ17470) or (SJ10499) or (SJ13099) or (SJ13727) or (SJ00829) or (SJ16328) or (SJ20755) or (SJ12261).
- H2O + N1-acetylspermine + dioxygen → N1-acetylspermidine + 3-aminopropanal + hydrogen peroxide in the cytosol. Polyamine oxidase, encoded by SJ20371.
- a 3'-phosphopolynucleotide + H2O → a polynucleotide without a 3'-phosphate + phosphate in the cytosol. 2'(3')-polynucleotidase, encoded by (SJ06572) or (SJ07378) or (SJ07543) or (SJ07544 and SJ05733) or (SJ17846) or (SJ07543 and SJ07544 and SJ05733).
- a 5'-dephospho-[DNA] + ATP ⇌ a 5'-phospho-[DNA] + ADP + H+ in the cytosol. 5'-hydroxyl RNA kinase, encoded by (SJ10112) or (SJ17846) or (SJ06572) or (SJ03866) or (SJ07378) or (SJ14818) or (SJ14055) or (SJ02597) or (SJ02597 and SJ12360).
- a 5'-triphospho-purine-[mRNA] + H2O → a diphospho-5'-purine-3'-[mRNA] + phosphate + H+ in the cytosol. polynucleotide 5'-phosphatase, encoded by SJ05217.
- prephenate + NADP+ → 3-(4-hydroxyphenyl)pyruvate + CO2 + NADPH in the cytosol. prephenate dehydrogenase (NADP+), encoded by SJ00045.
- L(or D)-O-phosphoserine + H2O + H+ → D-or-L-serine + phosphate in the cytosol. L-O-Phosphoserine phosphohydrolase, encoded by SJ09777.
- H2O + a purine ribonucleoside → D-ribofuranose + a purine base in the cytosol. purine nucleosidase, encoded by (SJ14177) or (SJ07903) or (SJ14933) or (SJ02916).
- aldehydo-D-ribose ⇌ D-ribofuranose in the cytosol. RXN-14882, no gene assigned.
- pyrazinamide + H2O → ammonium + pyrazine-2-carboxylate in the cytosol. PYRAZIN-RXN, encoded by (SJ05330) or (SJ05269) or (SJ11895).
- NADPH + 2 a quinone + H+ → NADP+ + 2 a semiquinone in the cytosol. NADPH2:quinone reductase, encoded by (SJ20679) or (SJ08543).
- NADH + H+ + an organic hydroperoxide → an alcohol + NAD+ + H2O in the cytosol. R4-RXN, encoded by (SJ17464) or (SJ12043) or (SJ00850) or (SJ20383) or (SJ22267) or (SJ00779 and SJ13686) or (SJ13686) or (SJ08693) or (SJ00779) or (SJ12662) or (SJ02070) or (SJ17464 and SJ20383).
- a ribonucleoside diphosphate + a reduced thioredoxin → a 2'-deoxyribonucleoside 5'-diphosphate + an oxidized thioredoxin + H2O in the cytosol. ADPREDUCT-RXN, encoded by (SJ20794) or (SJ18284) or (SJ03697 and SJ21120) or (SJ14458) or (SJ03698 and SJ16809 and SJ21121).
- a pyrimidine nucleoside + H2O + H+ → a pyrimidine base + D-ribofuranose in the cytosol. ribosylpyrimidine nucleosidase, encoded by SJ07903.
- an [RNA]-3'-hydroxyl + a 5'-phospho-ribonucleoside-[RNA] + ATP → a ribonucleic acid + AMP + diphosphate in the cytosol. RNA ligase, encoded by SJ03634.
- a ribonucleic acid + H2O → an [RNA]-3'-ribonucleoside-3'-phosphate + a 5'-hydroxy-ribonucleotide-3'-[RNA] + H+ in the cytosol. Escherichia coli ribonuclease I', encoded by (SJ10332) or (SJ08764).
- an [RNA]-3'-ribonucleoside-3'-phosphate + ATP → an [RNA]-3'-ribonucleoside-2',3'-cyclophosphate + diphosphate + AMP in the cytosol. RNA cyclase, encoded by (SJ03588) or (SJ11565) or (SJ15143) or (SJ12913) or (SJ05163) or (SJ12333) or (SJ03589 and SJ03588) or (SJ03589).
- an [RNA]-3'-ribonucleoside-2',3'-cyclophosphate + H2O → an [RNA]-3'-ribonucleoside-3'-phosphate + H+ in the cytosol. RXN-17911, no gene assigned.
- a nucleoside triphosphate + a ribonucleic acid → diphosphate + a ribonucleic acid in the cytosol. DNA-directed 5'-3' RNA polymerase, encoded by (SJ12466) or (SJ09023) or (SJ14115) or (SJ00803) or (SJ04302) or (SJ05670) or (SJ06735) or (SJ06989) or (SJ21618) or (SJ21807) or (SJ21840) or (SJ20135 and SJ20134) or (SJ05538) or (SJ20622) or (SJ03147) or (SJ11123) or (SJ02176) or (SJ05246) or (SJ19064) or (SJ05272) or (SJ18859 and SJ18861) or (SJ06292) or (SJ00841) or (SJ22476) or (SJ16014) or (SJ20648 and SJ08851) or (SJ02213) or (SJ17122) or (SJ17132) or (SJ06758) or (SJ11974) or (SJ17061) or (SJ00495) or (SJ12070) or (SJ03336) or (SJ06734) or (SJ01888) or (SJ01693) or (SJ00209) or (SJ22543) or (SJ21402).
- ATP + a ribonucleic acid → diphosphate + a ribonucleic acid in the cytosol. ATP:polynucleotide adenylyltransferase, encoded by (SJ12521) or (SJ21225) or (SJ02953) or (SJ06990) or (SJ21773 and SJ21772 and SJ22528) or (SJ09393) or (SJ11307 and SJ09813) or (SJ13224) or (SJ03722) or (SJ02416 and SJ10568 and SJ10572 and SJ10563 and SJ10569 and SJ08360 and SJ02417 and SJ02419 and SJ08359 and SJ21842 and SJ10573 and SJ02415) or (SJ12127) or (SJ21773 and SJ21772) or (SJ03724) or (SJ12021) or (SJ22528) or (SJ03723) or (SJ13196) or (SJ21569 and SJ00145) or (SJ03507) or (SJ19662) or (SJ02589) or (SJ03361) or (SJ02481) or (SJ20985) or (SJ15945) or (SJ04538) or (SJ01939) or (SJ05630) or (SJ03032) or (SJ18799) or (SJ05086) or (SJ19663) or (SJ12091) or (SJ11248) or (SJ07150) or (SJ04419) or (SJ05690) or (SJ08133) or (SJ09627) or (SJ02087) or (SJ08445) or (SJ01304) or (SJ03033) or (SJ00184) or (SJ21939) or (SJ22381) or (SJ18931) or (SJ08160) or (SJ20408) or (SJ05751) or (SJ21961) or (SJ05700) or (SJ01542) or (SJ05752) or (SJ01543).
- a ribonucleic acid + a nucleoside triphosphate ⇌ a ribonucleic acid + diphosphate in the cytosol. RNA-DIRECTED-RNA-POLYMERASE-RXN, encoded by (SJ14907 and SJ14908) or (SJ15148) or (SJ15148 and SJ15156) or (SJ14908) or (SJ15156) or (SJ08968 and SJ08973) or (SJ14907) or (SJ03546) or (SJ20866) or (SJ06734).
- a ribonucleic acid + UTP ⇌ a ribonucleic acid + diphosphate in the cytosol. RNA uridylyltransferase, encoded by (SJ12257) or (SJ14543) or (SJ11630) or (SJ17317) or (SJ18629) or (SJ17317 and SJ18629) or (SJ22590).
- ATP + [a DNA-directed RNA-polymerase] → ADP + phospho-[DNA-directed RNA-polymerase] in the cytosol. ATP:[DNA-directed RNA polymerase] phosphotransferase, encoded by (SJ19563) or (SJ03118) or (SJ12736 and SJ09709) or (SJ08331) or (SJ12736) or (SJ10758) or (SJ09709) or (SJ19909) or (SJ09816) or (SJ18702) or (SJ09656) or (SJ02746) or (SJ17133) or (SJ09069) or (SJ00020).
- 3'-phosphoadenylyl-sulfate + an 11-hydroxyjasmonate → adenosine 3',5'-bisphosphate + an 11-hydroxyjasmonate sulfate + H+ in the cytosol. RXN-10453, encoded by SJ15505.
- dioxygen + H2O + norspermine → norspermidine + 3-aminopropanal + hydrogen peroxide in the cytosol. RXN-10464, encoded by SJ20371.
- N1-acetylspermine + dioxygen + H2O → N-(3-acetamidopropyl)-4-aminobutanal + propane-1,3-diamine + hydrogen peroxide in the cytosol. RXN-10465, encoded by SJ20371.
- geranylgeranyl diphosphate + 3 NADPH + 3 H+ → phytyl diphosphate + 3 NADP+ in the cytosol. rxn01487, encoded by SJ15264.
- oleamide + H2O → ammonium + oleate in the cytosol. FAAH, encoded by SJ11012.
- (-)-methyl jasmonate + H2O → (-)-jasmonate + methanol + H+ in the cytosol. RXN-10767, encoded by (SJ02498) or (SJ03194).
- methanol + hydrogen peroxide → formaldehyde + 2 H2O in the cytosol. Hydorogen-peroxide:hydrogen-peroxide oxidoreductase, encoded by (SJ03402) or (SJ21844).
- anthraniloyl-CoA + methanol ⇌ coenzyme A + O-methyl anthranilate in the cytosol. anthraniloyl-CoA:methanol O-anthraniloyltransferase, encoded by SJ06211.
- 7,8-dihydromonapterin → glycolaldehyde + 6-(hydroxymethyl)-7,8-dihydropterin in the cytosol. dihydroneopterin aldolase, encoded by SJ22398.
- sinapate + coenzyme A + ATP → sinapoyl-CoA + AMP + diphosphate in the cytosol. Sinapate:CoA ligase (AMP-forming), encoded by SJ20780.
- sinapoyl-CoA + 16-hydroxypalmitate ⇌ coenzyme A + 16-sinapoyloxypalmitate in the cytosol. RXN-13728, encoded by SJ16348.
- D-myo-inositol (1,3,4)-trisphosphate + H2O → phosphate + D-myo-inositol (3,4)-bisphosphate in the cytosol. D-myo-Inositol 1,3,4-trisphosphate 1-phosphohydrolase, encoded by (SJ11258) or (SJ15444) or (SJ05836) or (SJ01133 and SJ11258).
- D-myo-inositol (3,4)-bisphosphate + H2O → 1D-myo-inositol 3-monophosphate + phosphate in the cytosol. D-myo-Inositol-3,4-bisphosphate 4-phosphohydrolase, encoded by (SJ09330) or (SJ09331).
- D-myo-inositol (4,5)-bisphosphate + ATP → H+ + D-myo-inositol (1,4,5)-trisphosphate + ADP in the cytosol. RXN-10948, encoded by SJ22245.
- 2 ATP + D-myo-inositol (1,4,5)-trisphosphate → D-myo-inositol 1,3,4,5,6-pentakisphosphate + 2 ADP + 2 H+ in the cytosol. ATP:1D-myo-inositol-1,4,5-trisphosphate 3,6-phosphotransferase, encoded by SJ22245.
- a diphospho-1D-myo-inositol tetrakisphosphate + H2O ⇌ D-myo-inositol 1,3,4,5,6-pentakisphosphate + phosphate + H+ in the cytosol. RXN-10963, encoded by (SJ04934) or (SJ10982) or (SJ10990) or (SJ06785) or (SJ10990 and SJ10982).
- a myo-inositol monophosphate + H2O → myo-inositol + phosphate in the cytosol. myo-Inositol 1-phosphate phosphahydrolase, encoded by (SJ11069) or (SJ10706) or (SJ04955 and SJ18979) or (SJ01951) or (SJ15444).
- a CDP-1-acyl-2-arachidonoyl-glycerol + myo-inositol → a 1-acyl-2-arachidonoyl-phosphatidylinositol + CMP + H+ in the cytosol. RXN-20525, encoded by (SJ06043 and SJ06760) or (SJ06043) or (SJ06760).
- a 1-acyl-2-arachidonoyl-phosphatidylinositol + ATP → a 1-acyl-2-arachidonoyl-phosphatidylinositol 4-phosphate + ADP + H+ in the cytosol. RXN-20526, encoded by (SJ15728) or (SJ21404) or (SJ19874 and SJ19880 and SJ11727) or (SJ12598 and SJ20330) or (SJ12485) or (SJ20688) or (SJ12598) or (SJ05323) or (SJ05323 and SJ12598 and SJ20330) or (SJ20330) or (SJ19874 and SJ11727) or (SJ03632) or (SJ19880) or (SJ19873) or (SJ19874) or (SJ14052).
- a 1-acyl-2-arachidonoyl-phosphatidylinositol 4-phosphate + ATP → a 1-acyl-2-arachidonoyl-sn-glycero-3-phospho-D-myo-inositol 4,5-bisphosphate + ADP + H+ in the cytosol. RXN-20527, encoded by (SJ15668) or (SJ17114) or (SJ00422) or (SJ09849) or (SJ17262) or (SJ17114 and SJ00422 and SJ15668 and SJ09849) or (SJ07397) or (SJ04768) or (SJ10472) or (SJ16914) or (SJ10393) or (SJ10098) or (SJ10594) or (SJ00292) or (SJ14817) or (SJ18422).
- 1D-myo-inositol 5-monophosphate + H2O → myo-inositol + phosphate in the cytosol. RXN-10953, encoded by (SJ11069) or (SJ10706) or (SJ04955 and SJ18979) or (SJ01951) or (SJ15444).